Organism: Allofrancisella frigidaquae. Proteins placed by automatic annotation (unreviewed entries).

Sub-pathway: 3-deoxy-D-manno-octulosonate from D-ribulose 5-phosphate
Step 2 of 3: 3-deoxy-8-phosphooctulonate synthase (EC 2.5.1.55). Genes: kdsA (E3E15_05075, A0A6M3HU35)
  D-arabinose 5-phosphate + phosphoenolpyruvate + H2O = 3-deoxy-alpha-D-manno-2-octulosonate-8-phosphate + phosphate [RHEA:14053]

Pathway: 3-deoxy-D-manno-octulosonate biosynthesis (carbohydrate biosynthesis) in Allofrancisella frigidaquae.
